even iso-branched-chain fatty acid biosynthesis in Corynebacterium pseudopelargi
Subsystem of Corynebacterium-Pseudopelargi (paromita98/RECONSTRUCTION-OF-GENOME-SCALE-METABOLIC-MODEL), a genome-scale metabolic model of Corynebacterium pseudopelargi. It holds 44 reactions and 4 genes.

- 2-Oxoglutarate + L-Leucine <-> L-Glutamate + 4MOP in the cytosol. L-Leucine:2-oxoglutarate aminotransferase (EC 2.6.1.42), encoded by NZ_CP033898_1_774040_775125.
- 2-Oxoglutarate + L-Valine <-> L-Glutamate + 3-Methyl-2-oxobutanoate in the cytosol. L-Valine:2-oxoglutarate aminotransferase (EC 2.6.1.42), encoded by NZ_CP033898_1_774040_775125.
- 2-Oxoglutarate + L-Isoleucine <-> L-Glutamate + 3MOP in the cytosol. L-Isoleucine:2-oxoglutarate aminotransferase (EC 2.6.1.42), encoded by NZ_CP033898_1_774040_775125.
- NAD + CoA + 3MOP -> CO2 + NADH + 2-Methylbutyryl-CoA in the cytosol. (S)-3-methyl-2-oxopentanoate:NAD+ 2-oxidoreductase (CoA-methylbutanoylating) (EC 1.2.1.25), encoded by NZ_CP033898_1_771446_770103.
- NAD + CoA + 3-Methyl-2-oxobutanoate -> CO2 + NADH + Isobutyryl-CoA in the cytosol. 3-methyl-2-oxobutanoate:NAD+ oxidoreductase (CoA-mehtylpropanoylating) (EC 1.2.1.25), encoded by NZ_CP033898_1_771446_770103.
- NAD + CoA + 4MOP -> CO2 + NADH + Isovaleryl-CoA in the cytosol. 4-methyl-2-oxopentanoate:NAD+ oxidoreductase (CoA-mehtylpropanoylating) (EC 1.2.1.25), encoded by NZ_CP033898_1_771446_770103.
- H+ + NADH + But-2-enoyl-[acyl-carrier protein] -> NAD + Butyryl-ACP in the cytosol. Butyryl-[acyl-carrier protein]:malonyl-CoA C-acyltransferase(decarboxylating, oxoacyl- and enoyl-reducing) (EC 2.3.1.85, 2.3.1.86), encoded by NZ_CP033898_1_502691_511651.
- H+ + Butyryl-ACP + Malonyl-acyl-carrierprotein- -> CO2 + 3-Oxohexanoyl-[acp] + ACP in the cytosol. butyryl-[acyl-carrier protein]:malonyl-[acyl-carrier-protein] C-acyltransferase (decarboxylating) (EC 2.3.1.85, 2.3.1.86), encoded by NZ_CP033898_1_502691_511651.
- NADP + D-3-Hydroxyhexanoyl-[acp] <-> H+ + NADPH + 3-Oxohexanoyl-[acp] in the cytosol. (3R)-3-Hydroxyhexanoyl-[acyl-carrier-protein]:NADP+ oxidoreductase (EC 2.3.1.85, 2.3.1.86), encoded by NZ_CP033898_1_502691_511651.
- H+ + NADH + (2E)-Dodecenoyl-[acp] -> NAD + Dodecanoyl-ACP in the cytosol. Dodecanoyl-[acyl-carrier protein]:malonyl-CoA C-acyltransferase(decarboxylating, oxoacyl- and enoyl-reducing) (EC 2.3.1.85, 2.3.1.86), encoded by NZ_CP033898_1_502691_511651.
- H+ + Dodecanoyl-ACP + Malonyl-acyl-carrierprotein- -> CO2 + 3-oxotetradecanoyl-acp + ACP in the cytosol. dodecanoyl-[acyl-carrier-protein]:malonyl-[acyl-carrier-protein] C-acyltransferase (decarboxylating) (EC 2.3.1.85, 2.3.1.86), encoded by NZ_CP033898_1_502691_511651.
- NADP + HMA <-> H+ + NADPH + 3-oxotetradecanoyl-acp in the cytosol. (3R)-3-Hydroxytetradecanoyl-[acyl-carrier-protein]:NADP+ oxidoreductase (EC 2.3.1.85, 2.3.1.86), encoded by NZ_CP033898_1_502691_511651.
- H2O + Dodecanoyl-ACP -> H+ + ACP + ddca in the cytosol. Dodecanoyl-[acyl-carrier-protein] hydrolase (EC 3.1.2.21), encoded by NZ_CP033898_1_121171_118997.
- D-3-Hydroxyhexanoyl-[acp] <-> H2O + (2E)-Hexenoyl-[acp] in the cytosol. (3R)-3-Hydroxybutanoyl-[acyl-carrier-protein] hydro-lyase (EC 2.3.1.85, 2.3.1.86), encoded by NZ_CP033898_1_502691_511651.
- H+ + NADH + (2E)-Hexenoyl-[acp] -> NAD + Hexanoyl-ACP in the cytosol. Hexanoyl-[acyl-carrier protein]:malonyl-CoA C-acyltransferase(decarboxylating, oxoacyl- and enoyl-reducing) (EC 2.3.1.85, 2.3.1.86), encoded by NZ_CP033898_1_502691_511651.
- H+ + Hexanoyl-ACP + Malonyl-acyl-carrierprotein- -> CO2 + 3-oxooctanoyl-acp + ACP in the cytosol. hexanoyl-[acyl-carrier protein]:malonyl-[acyl-carrier-protein] C-acyltransferase (decarboxylating) (EC 2.3.1.85, 2.3.1.86), encoded by NZ_CP033898_1_502691_511651.
- NADP + (R)-3-Hydroxyoctanoyl-[acyl-carrier protein] <-> H+ + NADPH + 3-oxooctanoyl-acp in the cytosol. (3R)-3-Hydroxyoctanoyl-[acyl-carrier-protein]:NADP+ oxidoreductase (EC 2.3.1.85, 2.3.1.86), encoded by NZ_CP033898_1_502691_511651.
- H+ + NADPH + (2E)-Hexenoyl-[acp] -> NADP + Hexanoyl-ACP in the cytosol. Hexanoyl-[acyl-carrier protein]:oxoacyl- and enoyl-reducing and thioester-hydrolysing) (EC 2.3.1.86, 2.3.1.85), encoded by NZ_CP033898_1_502691_511651.
- R-3-hydroxypalmitoyl-acyl-carrierprotein- <-> H2O + (2E)-Hexadecenoyl-[acp] in the cytosol. (3R)-3-Hydroxypalmitoyl-[acyl-carrier-protein] hydro-lyase (EC 2.3.1.85, 2.3.1.86), encoded by NZ_CP033898_1_502691_511651.
- H+ + NADH + (2E)-Hexadecenoyl-[acp] -> NAD + hexadecanoyl-acp in the cytosol. Hexadecanoyl-[acyl-carrier protein]:malonyl-CoA C-acyltransferase(decarboxylating, oxoacyl- and enoyl-reducing) (EC 2.3.1.85, 2.3.1.86), encoded by NZ_CP033898_1_502691_511651.
- H+ + NADPH + (2E)-Hexadecenoyl-[acp] -> NADP + hexadecanoyl-acp in the cytosol. Hexadecanoyl-[acyl-carrier protein:malonyl-CoA C-acyltransferase(decarboxylating, oxoacyl- and enoyl-reducing and thioester-hydrolysing) (EC 2.3.1.86, 2.3.1.85), encoded by NZ_CP033898_1_502691_511651.
- (R)-3-Hydroxyoctanoyl-[acyl-carrier protein] -> H2O + (2E)-Octenoyl-[acp] in the cytosol. (3R)-3-Hydroxybutanoyl-[acyl-carrier-protein] hydro-lyase (EC 2.3.1.85, 2.3.1.86), encoded by NZ_CP033898_1_502691_511651.
- H+ + NADH + (2E)-Octenoyl-[acp] -> NAD + Octanoyl-ACP in the cytosol. Octanoyl-[acyl-carrier protein]:malonyl-CoA C-acyltransferase(decarboxylating, oxoacyl- and enoyl-reducing) (EC 2.3.1.85, 2.3.1.86), encoded by NZ_CP033898_1_502691_511651.
- H+ + Octanoyl-ACP + Malonyl-acyl-carrierprotein- -> CO2 + 3-oxodecanoyl-acp + ACP in the cytosol. Octanoyl-[acyl-carrier protein]:malonyl-[acyl-carrier-protein] C-acyltransferase (decarboxylating) (EC 2.3.1.85, 2.3.1.86), encoded by NZ_CP033898_1_502691_511651.
- H+ + NADPH + 3-oxodecanoyl-acp -> NADP + (R)-3-Hydroxydecanoyl-[acyl-carrier protein] in the cytosol. (3R)-3-Hydroxydecanoyl-[acyl-carrier-protein]:NADP+ oxidoreductase (EC 2.3.1.85, 2.3.1.86), encoded by NZ_CP033898_1_502691_511651.
- (R)-3-Hydroxydecanoyl-[acyl-carrier protein] <-> H2O + (2E)-Decenoyl-[acp] in the cytosol. (3R)-3-Hydroxybutanoyl-[acyl-carrier-protein] hydro-lyase (EC 2.3.1.85, 2.3.1.86), encoded by NZ_CP033898_1_502691_511651.
- H+ + NADH + (2E)-Decenoyl-[acp] -> NAD + Decanoyl-ACP in the cytosol. Decanoyl-[acyl-carrier protein]:malonyl-CoA C-acyltransferase(decarboxylating, oxoacyl- and enoyl-reducing) (EC 2.3.1.85, 2.3.1.86), encoded by NZ_CP033898_1_502691_511651.
- H+ + Decanoyl-ACP + Malonyl-acyl-carrierprotein- -> CO2 + 3-oxododecanoyl-acp + ACP in the cytosol. Decanoyl-[acyl-carrier protein]:malonyl-[acyl-carrier-protein] C-acyltransferase (decarboxylating) (EC 2.3.1.85, 2.3.1.86), encoded by NZ_CP033898_1_502691_511651.
- NADP + D-3-Hydroxydodecanoyl-[acp] <-> H+ + NADPH + 3-oxododecanoyl-acp in the cytosol. (3R)-3-Hydroxydodecanoyl-[acyl-carrier-protein]:NADP+ oxidoreductase (EC 2.3.1.85, 2.3.1.86), encoded by NZ_CP033898_1_502691_511651.
- H2O + Decanoyl-ACP -> H+ + ACP + Decanoate in the cytosol. fatty-acyl-ACP hydrolase (EC 3.1.2.14), no gene assigned.
- H+ + NADPH + (2E)-Decenoyl-[acp] -> NADP + Decanoyl-ACP in the cytosol. Decanoyl-[acyl-carrier protein]:malonyl-CoA C-acyltransferase(decarboxylating, oxoacyl- and enoyl-reducing and thioester-hydrolysing) (EC 2.3.1.86, 2.3.1.85), encoded by NZ_CP033898_1_502691_511651.
- H2O + Octanoyl-ACP -> H+ + ACP + octanoate in the cytosol. fatty-acyl-ACP hydrolase (EC 3.1.2.14), no gene assigned.
- H+ + NADPH + (2E)-Octenoyl-[acp] -> NADP + Octanoyl-ACP in the cytosol. Octanoyl-[acyl-carrier protein]:malonyl-CoA C-acyltransferase(decarboxylating, oxoacyl- and enoyl-reducing and thioester-hydrolysing) (EC 2.3.1.86, 2.3.1.85), encoded by NZ_CP033898_1_502691_511651.
- HMA <-> H2O + (2E)-Tetradecenoyl-[acp] in the cytosol. (3R)-3-Hydroxypalmitoyl-[acyl-carrier-protein] hydro-lyase (EC 2.3.1.85, 2.3.1.86), encoded by NZ_CP033898_1_502691_511651.
- H+ + NADH + (2E)-Tetradecenoyl-[acp] -> NAD + Myristoyl-ACP in the cytosol. Tetradecanoyl-[acyl-carrier protein]:malonyl-CoA C-acyltransferase(decarboxylating, oxoacyl- and enoyl-reducing) (EC 2.3.1.85, 2.3.1.86), encoded by NZ_CP033898_1_502691_511651.
- H+ + Myristoyl-ACP + Malonyl-acyl-carrierprotein- -> CO2 + 3-oxohexadecanoyl-acp + ACP in the cytosol. Tetradecanoyl-[acyl-carrier protein]:malonyl-[acyl-carrier-protein] C-acyltransferase (decarboxylating) (EC 2.3.1.85, 2.3.1.86), encoded by NZ_CP033898_1_502691_511651.
- NADP + R-3-hydroxypalmitoyl-acyl-carrierprotein- <-> H+ + NADPH + 3-oxohexadecanoyl-acp in the cytosol. (3R)-3-Hydroxypalmitoyl-[acyl-carrier-protein]:NADP+ oxidoreductase (EC 2.3.1.85, 2.3.1.86), encoded by NZ_CP033898_1_502691_511651.
- H2O + Myristoyl-ACP -> H+ + ACP + Myristic acid in the cytosol. fatty-acyl-ACP hydrolase (EC 3.1.2.14), no gene assigned.
- H+ + NADPH + (2E)-Tetradecenoyl-[acp] -> NADP + Myristoyl-ACP in the cytosol. Tetradecanoyl-[acyl-carrier protein]:malonyl-CoA C-acyltransferase(decarboxylating, oxoacyl- and enoyl-reducing and thioester-hydrolysing) (EC 2.3.1.86, 2.3.1.85), encoded by NZ_CP033898_1_502691_511651.
- NADP + (R)-3-Hydroxybutanoyl-[acyl-carrier protein] <-> H+ + NADPH + Acetoacetyl-ACP in the cytosol. (3R)-3-Hydroxybutanoyl-[acyl-carrier protein]:NADP+ oxidoreductase (EC 2.3.1.85, 2.3.1.86), encoded by NZ_CP033898_1_502691_511651.
- H+ + Malonyl-acyl-carrierprotein- + Acetyl-ACP -> CO2 + Acetoacetyl-ACP + ACP in the cytosol. Acyl-[acyl-carrier-protein]:malonyl-[acyl-carrier-protein] C-acyltransferase (decarboxylating) (EC 2.3.1.85, 2.3.1.86), encoded by NZ_CP033898_1_502691_511651.
- H+ + NADPH + (2E)-Dodecenoyl-[acp] -> NADP + Dodecanoyl-ACP in the cytosol. Dodecanoyl-[acyl-carrier protein]: malonyl-CoA C-acyltransferase(decarboxylating, oxoacyl- and enoyl-reducing and thioester-hydrolysing) (EC 2.3.1.86, 2.3.1.85), encoded by NZ_CP033898_1_502691_511651.
- H2O + Octadecanoyl-ACP -> H+ + ACP + ocdca in the cytosol. fatty-acyl-ACP hydrolase (EC 3.1.2.14), no gene assigned.
- H2O + Stearoyl-[acyl-carrier protein] -> H+ + ACP + ocdca in the cytosol. RXN-9548 (EC 3.1.2.14), no gene assigned.

Genes: NZ_CP033898_1_774040_775125, NZ_CP033898_1_771446_770103, NZ_CP033898_1_502691_511651, NZ_CP033898_1_121171_118997